Protein homeostasis > ubiquitin-proteasome system > 26S proteasome > 19S regulatory particle > non-ATPase components > regulatory component RPN2
Brassica rapa, MapMan bin assignment (PLAZA 5.0)

Identifier: 19.2.5.2.2.2
Parent bin: Protein homeostasis > ubiquitin-proteasome system > 26S proteasome > 19S regulatory particle > non-ATPase components

Genes assigned to this bin (3):
- BraA04t18030Z
- BraA05t20226Z
- BraA03t11089Z
